7,8-dihydroneopterin triphosphate biosynthesis in Bifidobacterium oedipodis

Class: Cofactor biosynthesis. Proteins placed by automatic annotation (unreviewed entries).

Sub-pathway: 7,8-dihydroneopterin triphosphate from GTP
Step 1 of 1: GTP cyclohydrolase I (EC 3.5.4.16). Genes: folE (G1C95_0919, A0A7Y0ENV4)
  GTP + H2O = 7,8-dihydroneopterin 3'-triphosphate + formate + H(+) [RHEA:17473]
